Lipoprotein biosynthesis (signal peptide cleavage) in Oscillochloris trichoides DG-6

Class: Protein modification. Proteins placed by automatic annotation (unreviewed entries).

Other members. Genes: lspA (OSCT_2983, E1II32), lspA (OSCT_2984, E1II33)
